LPS core biosynthesis in Undibacterium pigrum

Class: Bacterial outer membrane biogenesis. Proteins placed by automatic annotation (unreviewed entries).

Member: lipid IVA 3-deoxy-D-manno-octulosonic acid transferase (EC 2.4.99.12). Genes: DFR42_105172 (A0A318J4B5)
  lipid IVA (E. coli) + CMP-3-deoxy-beta-D-manno-octulosonate = alpha-Kdo-(2->6)-lipid IVA (E. coli) + CMP + H(+) [RHEA:28066]
